Transport, periplasmatic in Agrobacterium tumefaciens F2 (part 2 of 2)
Subsystem of AGORA2 Agrobacterium tumefaciens F2, a genome-scale metabolic model of Agrobacterium tumefaciens F2, version 2.01. It holds 339 reactions.

169. Water diffusion extracellular to periplasm
   H2O [extracellular space] ⇌ H2O [periplasm]

170. H2O Transport via Diffusion, periplasmatic
   H2O [periplasm] ⇌ H2O [cytosol]

171. Hydrogen sulfide diffusion extracellular to periplasm
   Hydrogen sulfide [extracellular space] ⇌ Hydrogen sulfide [periplasm]

172. h2s transport (diffusion), periplasmatic
   Hydrogen sulfide [periplasm] ⇌ Hydrogen sulfide [cytosol]

173. hexanesulfonate diffusion extracellular to periplasm
   hexanesulfonate [extracellular space] ⇌ hexanesulfonate [periplasm]

174. hexanesulfonate transport via ABC system, periplasmatic
   ATP [cytosol] + H2O [cytosol] + hexanesulfonate [periplasm] → ADP [cytosol] + H+ [cytosol] + hexanesulfonate [cytosol] + phosphate [cytosol]

175. Mercury (Hg+2) ABC transporter, periplasmatic
   ATP [cytosol] + H2O [cytosol] + Hg2+ [cytosol] → ADP [cytosol] + H+ [cytosol] + Hg2+ [periplasm] + phosphate [cytosol]

176. Hg2+ diffusion extracellular to periplasm
   Hg2+ [extracellular space] ⇌ Hg2+ [periplasm]

177. L-histidine diffusion extracellular to periplasm
   L-histidine [extracellular space] ⇌ L-histidine [periplasm]

178. L-histidine transport via ABC system, periplasmatic, EC 3.6.3.21
   ATP [cytosol] + H2O [cytosol] + L-histidine [periplasm] → ADP [cytosol] + H+ [cytosol] + L-histidine [cytosol] + phosphate [cytosol]

179. Hypoxanthine diffusion extracellular to periplasm
   Hypoxanthine [extracellular space] ⇌ Hypoxanthine [periplasm]

180. Hypoxanthine Transport, periplasmatic
   Hypoxanthine [periplasm] ⇌ Hypoxanthine [cytosol]

181. proton diffusion extracellular to periplasm
   H+ [extracellular space] ⇌ H+ [periplasm]

182. L-isoleucine diffusion extracellular to periplasm
   L-isoleucine [extracellular space] ⇌ L-isoleucine [periplasm]

183. L-isoleucine transport via ABC system, periplasmatic
   ATP [cytosol] + H2O [cytosol] + L-isoleucine [periplasm] → ADP [cytosol] + H+ [cytosol] + L-isoleucine [cytosol] + phosphate [cytosol]

184. Inosine diffusion extracellular to periplasm
   Inosine [extracellular space] ⇌ Inosine [periplasm]

185. inosine transport in via proton symport, irreversible, periplasmatic
   H+ [periplasm] + Inosine [periplasm] → H+ [cytosol] + Inosine [cytosol]

186. Isethionic acid diffusion extracellular to periplasm
   Isethionic acid [extracellular space] ⇌ Isethionic acid [periplasm]

187. isethionate transport via ABC system, periplasmatic
   ATP [cytosol] + H2O [cytosol] + Isethionic acid [periplasm] → ADP [cytosol] + H+ [cytosol] + Isethionic acid [cytosol] + phosphate [cytosol]

188. Lactulose diffusion extracellular to periplasm
   Lactulose [extracellular space] ⇌ Lactulose [periplasm]

189. Lactulose transport via proton symport, periplasmatic
   H+ [periplasm] + Lactulose [periplasm] ⇌ H+ [cytosol] + Lactulose [cytosol]

190. D-lactate diffusion extracellular to periplasm
   D-lactate [extracellular space] ⇌ D-lactate [periplasm]

191. D-Lactate Transport via Proton Symport, periplasmatic
   H+ [periplasm] + D-lactate [periplasm] ⇌ H+ [cytosol] + D-lactate [cytosol]

192. L-lactate diffusion extracellular to periplasm
   L-lactate [extracellular space] ⇌ L-lactate [periplasm]

193. L-lactate reversible transport via proton symport irreversible, periplasmatic
   H+ [periplasm] + L-lactate [periplasm] → H+ [cytosol] + L-lactate [cytosol]

194. L-cysteate(1-) diffusion extracellular to periplasm
   L-cysteate(1-) [extracellular space] ⇌ L-cysteate(1-) [periplasm]

195. L-cysteate transport via ABC system, periplasmatic
   L-cysteate(1-) [periplasm] + ATP [cytosol] + H2O [cytosol] → L-cysteate(1-) [cytosol] + ADP [cytosol] + H+ [cytosol] + phosphate [cytosol]

196. L-leucine diffusion extracellular to periplasm
   L-leucine [extracellular space] ⇌ L-leucine [periplasm]

197. L-leucine transport via ABC system, periplasmatic
   ATP [cytosol] + H2O [cytosol] + L-leucine [periplasm] → ADP [cytosol] + H+ [cytosol] + L-leucine [cytosol] + phosphate [cytosol]

198. L-lysine diffusion extracellular to periplasm
   L-lysine [extracellular space] ⇌ L-lysine [periplasm]

199. L-lysine transport via ABC system, periplasmatic, EC 3.6.3.21
   ATP [cytosol] + H2O [cytosol] + L-lysine [periplasm] → ADP [cytosol] + H+ [cytosol] + L-lysine [cytosol] + phosphate [cytosol]

200. L-lysine transport out via proton antiport reversible, periplasmatic
   H+ [periplasm] + L-lysine [cytosol] ⇌ H+ [cytosol] + L-lysine [periplasm]

201. L-Lyxose diffusion extracellular to periplasm
   L-Lyxose [extracellular space] ⇌ L-Lyxose [periplasm]

202. L-lyxose transport via ABC system, periplasmatic
   ATP [cytosol] + H2O [cytosol] + L-Lyxose [periplasm] → ADP [cytosol] + H+ [cytosol] + L-Lyxose [cytosol] + phosphate [cytosol]

203. Maltohexaose diffusion extracellular to periplasm
   Maltohexaose [extracellular space] ⇌ Maltohexaose [periplasm]

204. maltohexaose transport via ABC system, periplasmatic
   ATP [cytosol] + H2O [cytosol] + Maltohexaose [periplasm] → ADP [cytosol] + H+ [cytosol] + Maltohexaose [cytosol] + phosphate [cytosol]

205. maltotriose diffusion extracellular to periplasm
   maltotriose [extracellular space] ⇌ maltotriose [periplasm]

206. Maltotriose transport via ABC system, periplasmatic, EC 3.6.3
   ATP [cytosol] + H2O [cytosol] + maltotriose [periplasm] → ADP [cytosol] + H+ [cytosol] + maltotriose [cytosol] + phosphate [cytosol]

207. Maltose diffusion extracellular to periplasm
   Maltose [extracellular space] ⇌ Maltose [periplasm]

208. maltose transport via ABC system, periplasmatic, EC 3.6.3.19
   ATP [cytosol] + H2O [cytosol] + Maltose [periplasm] → ADP [cytosol] + H+ [cytosol] + Maltose [cytosol] + phosphate [cytosol]

209. mannotriose (beta-1,4) diffusion extracellular to periplasm
   mannotriose (beta-1,4) [extracellular space] ⇌ mannotriose (beta-1,4) [periplasm]

210. mannotriose transport via ABC transporter, periplasmatic
   ATP [cytosol] + H2O [cytosol] + mannotriose (beta-1,4) [periplasm] → ADP [cytosol] + H+ [cytosol] + mannotriose (beta-1,4) [cytosol] + phosphate [cytosol]

211. D-Mannose diffusion extracellular to periplasm
   D-Mannose [extracellular space] ⇌ D-Mannose [periplasm]

212. mannose transport via ABC transporter, periplasmatic
   ATP [cytosol] + H2O [cytosol] + D-Mannose [periplasm] → ADP [cytosol] + H+ [cytosol] + D-Mannose [cytosol] + phosphate [cytosol]

213. Melibiose diffusion extracellular to periplasm
   Melibiose [extracellular space] ⇌ Melibiose [periplasm]

214. melibiose transport via ABC system (import), periplasmatic
   ATP [cytosol] + H2O [cytosol] + Melibiose [periplasm] → ADP [cytosol] + H+ [cytosol] + Melibiose [cytosol] + phosphate [cytosol]

215. methanol diffusion extracellular to periplasm
   methanol [extracellular space] ⇌ methanol [periplasm]

216. L-methionyl-L-alanine diffusion extracellular to periplasm
   L-methionyl-L-alanine [extracellular space] ⇌ L-methionyl-L-alanine [periplasm]

217. L-methionyl-L-alanine transport via ABC system, periplasmatic
   ATP [cytosol] + H2O [cytosol] + L-methionyl-L-alanine [periplasm] → ADP [cytosol] + H+ [cytosol] + L-methionyl-L-alanine [cytosol] + phosphate [cytosol]

218. L-methionine-R-sulfoxide diffusion extracellular to periplasm
   L-methionine-R-sulfoxide [extracellular space] ⇌ L-methionine-R-sulfoxide [periplasm]

219. L-methionine R-oxide transport via ABC system, periplasmatic
   ATP [cytosol] + H2O [cytosol] + L-methionine-R-sulfoxide [periplasm] → ADP [cytosol] + H+ [cytosol] + L-methionine-R-sulfoxide [cytosol] + phosphate [cytosol]

220. L-Methionine Sulfoxide diffusion extracellular to periplasm
   L-Methionine Sulfoxide [extracellular space] ⇌ L-Methionine Sulfoxide [periplasm]

221. L-methionine S-oxide transport via ABC system, periplasmatic
   ATP [cytosol] + H2O [cytosol] + L-Methionine Sulfoxide [periplasm] → ADP [cytosol] + H+ [cytosol] + L-Methionine Sulfoxide [cytosol] + phosphate [cytosol]

222. D-Methionine diffusion extracellular to periplasm
   D-Methionine [extracellular space] ⇌ D-Methionine [periplasm]

223. D-methionine transport via ABC system, periplasmatic
   ATP [cytosol] + H2O [cytosol] + D-Methionine [periplasm] → ADP [cytosol] + H+ [cytosol] + D-Methionine [cytosol] + phosphate [cytosol]

224. L-methionine diffusion extracellular to periplasm
   L-methionine [extracellular space] ⇌ L-methionine [periplasm]

225. L-methionine transport via ABC system, periplasmatic
   ATP [cytosol] + H2O [cytosol] + L-methionine [periplasm] → ADP [cytosol] + H+ [cytosol] + L-methionine [cytosol] + phosphate [cytosol]

226. magnesium diffusion extracellular to periplasm
   magnesium [extracellular space] ⇌ magnesium [periplasm]

227. magnesium transport via ABC system, periplasmatic
   ATP [cytosol] + H2O [cytosol] + magnesium [periplasm] → ADP [cytosol] + H+ [cytosol] + magnesium [cytosol] + phosphate [cytosol]

228. magnesium transport in/out via permease (no H+), periplasmatic
   magnesium [cytosol] ⇌ magnesium [periplasm]

229. Menaquinone Secretion/ Uptake (Menaquinone 8), periplasmatic
   Menaquinone 8 [cytosol] ⇌ Menaquinone 8 [periplasm]

230. Menaquinone 8 diffusion extracellular to periplasm
   Menaquinone 8 [extracellular space] ⇌ Menaquinone 8 [periplasm]

231. Mn2+ diffusion extracellular to periplasm
   Mn2+ [extracellular space] ⇌ Mn2+ [periplasm]

232. manganese transport via ABC system, periplasmatic
   ATP [cytosol] + H2O [cytosol] + Mn2+ [periplasm] → ADP [cytosol] + H+ [cytosol] + Mn2+ [cytosol] + phosphate [cytosol]

233. manganese transport in via proton symport, periplasmatic
   H+ [periplasm] + Mn2+ [periplasm] → H+ [cytosol] + Mn2+ [cytosol]

234. 3-(n-Morpholino)Propanesulfonic Acid diffusion extracellular to periplasm
   3-(n-Morpholino)Propanesulfonic Acid [extracellular space] ⇌ 3-(n-Morpholino)Propanesulfonic Acid [periplasm]

235. MOPS transport via ABC system, periplasmatic
   ATP [cytosol] + H2O [cytosol] + 3-(n-Morpholino)Propanesulfonic Acid [periplasm] → ADP [cytosol] + H+ [cytosol] + 3-(n-Morpholino)Propanesulfonic Acid [cytosol] + phosphate [cytosol]

236. Menaquinone 7 diffusion extracellular to periplasm
   Menaquinone 7 [extracellular space] ⇌ Menaquinone 7 [periplasm]

237. Menaquinone secretion (menaquinone 7), periplasmatic
   Menaquinone 7 [periplasm] → Menaquinone 7 [cytosol]

238. methanesulfonate diffusion extracellular to periplasm
   methanesulfonate [extracellular space] ⇌ methanesulfonate [periplasm]

239. methanesulfonate transport via ABC system (periplasm), periplasmatic
   ATP [cytosol] + H2O [cytosol] + methanesulfonate [periplasm] → ADP [cytosol] + H+ [cytosol] + methanesulfonate [cytosol] + phosphate [cytosol]

240. Sodium diffusion extracellular to periplasm
   Sodium [extracellular space] ⇌ Sodium [periplasm]

241. Nicotinic acid transport by proton symport reversible, periplasmatic
   H+ [cytosol] + Nicotinate [cytosol] ⇌ H+ [periplasm] + Nicotinate [periplasm]

242. Nicotinate diffusion extracellular to periplasm
   Nicotinate [extracellular space] ⇌ Nicotinate [periplasm]

243. Sodium Proton Antiporter (H:Na Is 1:1), periplasmatic
   H+ [periplasm] + Sodium [cytosol] ⇌ H+ [cytosol] + Sodium [periplasm]

244. Nicotinamide transport by proton symport reversible, periplasmatic
   H+ [cytosol] + Nicotinamide [cytosol] ⇌ H+ [periplasm] + Nicotinamide [periplasm]

245. Nicotinamide diffusion extracellular to periplasm
   Nicotinamide [extracellular space] ⇌ Nicotinamide [periplasm]

246. Nitrosochloramphenicol diffusion extracellular to periplasm
   Nitrosochloramphenicol [extracellular space] ⇌ Nitrosochloramphenicol [periplasm]

247. Nitrosochloramphenicol transport, reversible, hypothetical reaction, periplasmatic
   Nitrosochloramphenicol [periplasm] ⇌ Nitrosochloramphenicol [cytosol]

248. Transport of Ammonium ion, periplasmatic
   Ammonium [periplasm] ⇌ Ammonium [cytosol]

249. Ammonium diffusion extracellular to periplasm
   Ammonium [extracellular space] ⇌ Ammonium [periplasm]

250. Nitrite diffusion extracellular to periplasm
   Nitrite [extracellular space] ⇌ Nitrite [periplasm]

251. nitrite transport in via proton symport, reversible, periplasmatic
   H+ [periplasm] + Nitrite [periplasm] ⇌ H+ [cytosol] + Nitrite [cytosol]

252. Nitrate diffusion extracellular to periplasm
   Nitrate [extracellular space] ⇌ Nitrate [periplasm]

253. nitrate transport via ABC system, periplasmatic, EC 3.6.3.26
   ATP [cytosol] + H2O [cytosol] + Nitrate [periplasm] → ADP [cytosol] + H+ [cytosol] + Nitrate [cytosol] + phosphate [cytosol]

254. nitrate transport in via proton symport, periplasmatic
   H+ [periplasm] + Nitrate [periplasm] → H+ [cytosol] + Nitrate [cytosol]

255. Nitrazepam, Benzalin, Neozepam diffusion extracellular to periplasm
   Nitrazepam, Benzalin, Neozepam [extracellular space] ⇌ Nitrazepam, Benzalin, Neozepam [periplasm]

256. Nitrazepam transport, reversible, hypothetical reaction, periplasmatic
   Nitrazepam, Benzalin, Neozepam [periplasm] ⇌ Nitrazepam, Benzalin, Neozepam [cytosol]

257. O2 diffusion extracellular to periplasm
   O2 [extracellular space] ⇌ O2 [periplasm]

258. O2 Transport (Diffusion), periplasmatic
   O2 [periplasm] ⇌ O2 [cytosol]

259. octadecanoate (n-C18:0) diffusion extracellular to periplasm
   octadecanoate (n-C18:0) [extracellular space] ⇌ octadecanoate (n-C18:0) [periplasm]

260. Octadecanoate transport via proton symport, periplasmatic
   H+ [periplasm] + octadecanoate (n-C18:0) [periplasm] → H+ [cytosol] + octadecanoate (n-C18:0) [cytosol]

261. Ornithine diffusion extracellular to periplasm
   Ornithine [extracellular space] ⇌ Ornithine [periplasm]

262. ornithine transport via ABC system, periplasmatic, EC 3.6.3.21
   ATP [cytosol] + H2O [cytosol] + Ornithine [periplasm] → ADP [cytosol] + H+ [cytosol] + Ornithine [cytosol] + phosphate [cytosol]

263. Orotate Transporter, periplasmatic
   H+ [periplasm] + Orotate [periplasm] → H+ [cytosol] + Orotate [cytosol]

264. Oxalate secretion by diffusion, periplasmatic
   oxalate(2-) [cytosol] → oxalate(2-) [periplasm]

265. oxalate(2-) diffusion extracellular to periplasm
   oxalate(2-) [extracellular space] ⇌ oxalate(2-) [periplasm]

266. Lead diffusion extracellular to periplasm
   Lead [extracellular space] ⇌ Lead [periplasm]

267. Lead (Pb+2) ABC transporter, periplasmatic
   ATP [cytosol] + H2O [cytosol] + Lead [cytosol] → ADP [cytosol] + H+ [cytosol] + Lead [periplasm] + phosphate [cytosol]

268. Protoheme diffusion extracellular to periplasm
   Protoheme [extracellular space] ⇌ Protoheme [periplasm]

269. Heme transport via ABC system, periplasmatic
   ATP [cytosol] + H2O [cytosol] + Protoheme [periplasm] → ADP [cytosol] + H+ [cytosol] + Protoheme [cytosol] + phosphate [cytosol]

270. L-phenylalanine diffusion extracellular to periplasm
   L-phenylalanine [extracellular space] ⇌ L-phenylalanine [periplasm]

271. L-phenylalanine reversible transport via proton symport, periplasmatic
   H+ [periplasm] + L-phenylalanine [periplasm] ⇌ H+ [cytosol] + L-phenylalanine [cytosol]

272. phosphate transport via ABC system, periplasmatic
   ATP [cytosol] + H2O [cytosol] + phosphate [periplasm] → ADP [cytosol] + H+ [cytosol] + 2 phosphate [cytosol]

273. PIt6b irreversible, periplasmatic
   H+ [periplasm] + phosphate [periplasm] → H+ [cytosol] + phosphate [cytosol]

274. PIt7ir, periplasmatic
   3 Sodium [periplasm] + phosphate [periplasm] → 3 Sodium [cytosol] + phosphate [cytosol]

275. hydrogenphosphate diffusion extracellular to periplasm
   phosphate [extracellular space] ⇌ phosphate [periplasm]

276. Diphosphate exporter, periplasmatic
   Diphosphate [cytosol] → Diphosphate [periplasm]

277. Diphosphate diffusion extracellular to periplasm
   Diphosphate [extracellular space] ⇌ Diphosphate [periplasm]

278. L-proline diffusion extracellular to periplasm
   L-proline [extracellular space] ⇌ L-proline [periplasm]

279. Transport of Proline via Pat4, periplasmatic
   L-proline [periplasm] ⇌ L-proline [cytosol]

280. L-proline transport via ABC system, periplasmatic
   ATP [cytosol] + H2O [cytosol] + L-proline [periplasm] → ADP [cytosol] + H+ [cytosol] + phosphate [cytosol] + L-proline [cytosol]

281. L proline transport in via proton symport, periplasmatic
   H+ [periplasm] + L-proline [periplasm] → H+ [cytosol] + L-proline [cytosol]

282. Putrescine diffusion extracellular to periplasm
   Putrescine [extracellular space] ⇌ Putrescine [periplasm]

283. Putrescine-ABC transport, periplasmatic, EC 3.6.3.31
   ATP [cytosol] + H2O [cytosol] + Putrescine [periplasm] → ADP [cytosol] + H+ [cytosol] + phosphate [cytosol] + Putrescine [cytosol]

284. Pyridoxamine diffusion extracellular to periplasm
   Pyridoxamine [extracellular space] ⇌ Pyridoxamine [periplasm]

285. Pyridoxamine transport via ECF transporter, periplasmatic
   ATP [cytosol] + H2O [cytosol] + Pyridoxamine [periplasm] → ADP [cytosol] + H+ [cytosol] + phosphate [cytosol] + Pyridoxamine [cytosol]

286. Pyridoxine diffusion extracellular to periplasm
   Pyridoxine [extracellular space] ⇌ Pyridoxine [periplasm]

287. Pyridoxine transport via ECF transporter, periplasmatic
   ATP [cytosol] + H2O [cytosol] + Pyridoxine [periplasm] → ADP [cytosol] + H+ [cytosol] + phosphate [cytosol] + Pyridoxine [cytosol]

288. Pyridoxal diffusion extracellular to periplasm
   Pyridoxal [extracellular space] ⇌ Pyridoxal [periplasm]

289. Pyridoxal transport via ECF transporter, periplasmatic
   ATP [cytosol] + H2O [cytosol] + Pyridoxal [periplasm] → ADP [cytosol] + H+ [cytosol] + phosphate [cytosol] + Pyridoxal [cytosol]

290. pyruvate diffusion extracellular to periplasm
   Pyruvate [extracellular space] ⇌ Pyruvate [periplasm]

291. Transport of Pyruvate Reversible via Proton Symport, periplasmatic
   H+ [periplasm] + Pyruvate [periplasm] ⇌ H+ [cytosol] + Pyruvate [cytosol]

292. Raffinose diffusion extracellular to periplasm
   Raffinose [extracellular space] ⇌ Raffinose [periplasm]

293. raffinose transport via ABC system (import), periplasmatic
   ATP [cytosol] + H2O [cytosol] + Raffinose [periplasm] → ADP [cytosol] + H+ [cytosol] + phosphate [cytosol] + Raffinose [cytosol]

294. Riboflavin diffusion extracellular to periplasm
   Riboflavin [extracellular space] ⇌ Riboflavin [periplasm]

295. riboflavin transport in via proton symport reversible, periplasmatic
   H+ [periplasm] + Riboflavin [periplasm] ⇌ H+ [cytosol] + Riboflavin [cytosol]

296. D-ribose diffusion extracellular to periplasm
   D-ribose [extracellular space] ⇌ D-ribose [periplasm]

297. D-ribose transport via ABC system, periplasmatic, EC 3.6.3.17
   ATP [cytosol] + H2O [cytosol] + D-ribose [periplasm] → ADP [cytosol] + H+ [cytosol] + phosphate [cytosol] + D-ribose [cytosol]

298. D-ribose transport out via ABC system, periplasmatic
   ATP [cytosol] + H2O [cytosol] + D-ribose [cytosol] → ADP [cytosol] + H+ [cytosol] + phosphate [cytosol] + D-ribose [periplasm]

299. L-Rhamnose diffusion extracellular to periplasm
   L-Rhamnose [extracellular space] ⇌ L-Rhamnose [periplasm]

300. L-rhamnose transport via proton symport, periplasmatic
   H+ [periplasm] + L-Rhamnose [periplasm] ⇌ H+ [cytosol] + L-Rhamnose [cytosol]

301. L-serine diffusion extracellular to periplasm
   L-serine [extracellular space] ⇌ L-serine [periplasm]

302. L-serine reversible transport via proton symport, periplasmatic
   H+ [periplasm] + L-serine [periplasm] ⇌ H+ [cytosol] + L-serine [cytosol]

303. sulfate diffusion extracellular to periplasm
   sulfate [extracellular space] ⇌ sulfate [periplasm]

304. sulfate transport in via proton symport, periplasmatic
   H+ [periplasm] + sulfate [periplasm] ⇌ H+ [cytosol] + sulfate [cytosol]

305. sulfate transport via ABC system, periplasmatic, EC 3.6.3.25
   ATP [cytosol] + H2O [cytosol] + sulfate [periplasm] → ADP [cytosol] + H+ [cytosol] + phosphate [cytosol] + sulfate [cytosol]

306. Spermidine diffusion extracellular to periplasm
   Spermidine [extracellular space] ⇌ Spermidine [periplasm]

307. spermidine transport via ABC system, periplasmatic, EC 3.6.3.31
   ATP [cytosol] + H2O [cytosol] + Spermidine [periplasm] → ADP [cytosol] + H+ [cytosol] + phosphate [cytosol] + Spermidine [cytosol]

308. Stachyose diffusion extracellular to periplasm
   Stachyose [extracellular space] ⇌ Stachyose [periplasm]

309. stachyose transport via ABC system (import), periplasmatic
   ATP [cytosol] + H2O [cytosol] + Stachyose [periplasm] → ADP [cytosol] + H+ [cytosol] + phosphate [cytosol] + Stachyose [cytosol]

310. Succinate diffusion extracellular to periplasm
   Succinate [extracellular space] ⇌ Succinate [periplasm]

311. succinate transport via proton symport, periplasmatic
   H+ [periplasm] + Succinate [periplasm] ⇌ H+ [cytosol] + Succinate [cytosol]

312. sulfoacetate diffusion extracellular to periplasm
   sulfoacetate [extracellular space] ⇌ sulfoacetate [periplasm]

313. sulfoacetate transport via ABC system, periplasmatic
   ATP [cytosol] + H2O [cytosol] + sulfoacetate [periplasm] → ADP [cytosol] + H+ [cytosol] + phosphate [cytosol] + sulfoacetate [cytosol]

314. Taurine diffusion extracellular to periplasm
   Taurine [extracellular space] ⇌ Taurine [periplasm]

315. taurine transport via ABC system, periplasmatic, EC 3.6.3.36
   ATP [cytosol] + H2O [cytosol] + Taurine [periplasm] → ADP [cytosol] + H+ [cytosol] + phosphate [cytosol] + Taurine [cytosol]

316. Taurocholate diffusion extracellular to periplasm
   taurocholate [extracellular space] ⇌ taurocholate [periplasm]

317. taurochenodeoxycholate diffusion extracellular to periplasm
   taurochenodeoxycholate [extracellular space] ⇌ taurochenodeoxycholate [periplasm]

318. Thiamin diffusion extracellular to periplasm
   Thiamin [extracellular space] ⇌ Thiamin [periplasm]

319. thiamine transport via ABC system, periplasmatic
   ATP [cytosol] + H2O [cytosol] + Thiamin [periplasm] → ADP [cytosol] + H+ [cytosol] + phosphate [cytosol] + Thiamin [cytosol]

320. L-threonine diffusion extracellular to periplasm
   L-threonine [extracellular space] ⇌ L-threonine [periplasm]

321. L-threonine reversible transport via proton symport, periplasmatic
   H+ [periplasm] + L-threonine [periplasm] ⇌ H+ [cytosol] + L-threonine [cytosol]

322. Thymidine diffusion extracellular to periplasm
   Thymidine [extracellular space] ⇌ Thymidine [periplasm]

323. Thymidine Transport in via Proton Symport Reversible, periplasmatic
   H+ [periplasm] + Thymidine [periplasm] ⇌ H+ [cytosol] + Thymidine [cytosol]

324. L-tryptophan diffusion extracellular to periplasm
   L-tryptophan [extracellular space] ⇌ L-tryptophan [periplasm]

325. L-tryptophan reversible transport via proton symport, periplasmatic
   H+ [periplasm] + L-tryptophan [periplasm] ⇌ H+ [cytosol] + L-tryptophan [cytosol]

326. thiosulfate(2-) diffusion extracellular to periplasm
   thiosulfate(2-) [extracellular space] ⇌ thiosulfate(2-) [periplasm]

327. thiosulfate transport via ABC system, periplasmatic, EC 3.6.3.25
   ATP [cytosol] + H2O [cytosol] + thiosulfate(2-) [periplasm] → ADP [cytosol] + H+ [cytosol] + phosphate [cytosol] + thiosulfate(2-) [cytosol]

328. tetradecanoate (n-C14:0) diffusion extracellular to periplasm
   tetradecanoate (n-C14:0) [extracellular space] ⇌ tetradecanoate (n-C14:0) [periplasm]

329. Tetradecanoate transport via proton symport, periplasmatic
   H+ [periplasm] + tetradecanoate (n-C14:0) [periplasm] → H+ [cytosol] + tetradecanoate (n-C14:0) [cytosol]

330. L-tyrosine diffusion extracellular to periplasm
   L-tyrosine [extracellular space] ⇌ L-tyrosine [periplasm]

331. uracil diffusion extracellular to periplasm
   uracil [extracellular space] ⇌ uracil [periplasm]

332. uracil transport in via proton symport reversible, periplasmatic
   H+ [periplasm] + uracil [periplasm] ⇌ H+ [cytosol] + uracil [cytosol]

333. L-valine diffusion extracellular to periplasm
   L-valine [extracellular space] ⇌ L-valine [periplasm]

334. L-valine transport via ABC system, periplasmatic
   ATP [cytosol] + H2O [cytosol] + L-valine [periplasm] → ADP [cytosol] + H+ [cytosol] + phosphate [cytosol] + L-valine [cytosol]

335. Xanthine diffusion extracellular to periplasm
   Xanthine [extracellular space] ⇌ Xanthine [periplasm]

336. xanthine transport in via proton symport, periplasmatic
   H+ [periplasm] + Xanthine [periplasm] → H+ [cytosol] + Xanthine [cytosol]

337. aldehydo-D-xylose diffusion extracellular to periplasm
   aldehydo-D-xylose [extracellular space] ⇌ aldehydo-D-xylose [periplasm]

338. D-xylose transport via ABC system, periplasmatic
   ATP [cytosol] + H2O [cytosol] + aldehydo-D-xylose [periplasm] → ADP [cytosol] + H+ [cytosol] + phosphate [cytosol] + aldehydo-D-xylose [cytosol]

339. Diffusion, periplasmatic
   Pyridoxal 5-phosphate [periplasm] ⇌ Pyridoxal 5-phosphate [cytosol]